Molybdopterin biosynthesis in Melghirimyces thermohalophilus

Class: Cofactor biosynthesis. Proteins placed by automatic annotation (unreviewed entries).

Member: molybdopterin molybdotransferase (EC 2.10.1.1). Genes: SAMN04488112_12619 (A0A1G6R5L4), SAMN04488112_12650 (A0A1G6R747)
  adenylyl-molybdopterin + molybdate = Mo-molybdopterin + AMP + H(+) [RHEA:35047]
Member: GTP 3',8-cyclase (EC 4.1.99.22). Genes: moaA (SAMN04488112_12649, A0A1G6R8T0)
  GTP + AH2 + S-adenosyl-L-methionine = (8S)-3',8-cyclo-7,8-dihydroguanosine 5'-triphosphate + 5'-deoxyadenosine + L-methionine + A + H(+) [RHEA:49576]
Member: cyclic pyranopterin monophosphate synthase (EC 4.6.1.17). Genes: moaC (SAMN04488112_12648, A0A1G6R8Y0)
  (8S)-3',8-cyclo-7,8-dihydroguanosine 5'-triphosphate = cyclic pyranopterin phosphate + diphosphate [RHEA:49580]
Other members. Genes: SAMN04488112_12647 (A0A1G6R8B0)
